Organism: Setaria italica
Source: MapMan bin assignment (PLAZA 5.0)

Genes assigned to this bin (3):
- Seita.2G051900
- Seita.8G166600
- Seita.9G439300

MapMan bin: Phytohormone action > ethylene > biosynthesis > regulatory substrate adaptor of CUL3-BTB E3 ubiquitin ligase (ETO)
Identifier: 11.5.1.3
Parent bin: Phytohormone action > ethylene > biosynthesis
